Pentose phosphate pathway in Acholeplasma brassicae O502
Subsystem of EMBL GEMs Acholeplasma brassicae O502, a genome-scale metabolic model of Acholeplasma brassicae O502. It holds 10 reactions and 8 genes.
The model file names no subsystems; reactions are grouped by the subsystem or pathway that their identifiers have in BiGG, VMH, KEGG or MetaCyc, so a group may be only a fragment of its pathway.

reaction | equation | compartment | EC | gene rule | PMID
2-dehydro-3-deoxy-phosphogluconate aldolase | 2-Dehydro-3-deoxy-D-gluconate 6-phosphate => Glyceraldehyde 3-phosphate + Pyruvate | cytosol | 4.1.2.55 | WP_030004735.1 | -
Transketolase | Alpha-D-Ribose 5-phosphate + D-Xylulose 5-phosphate <=> Glyceraldehyde 3-phosphate + Sedoheptulose 7-phosphate | cytosol | 2.2.1.1 | WP_030004108.1 | -
Transketolase | D-Erythrose 4-phosphate + D-Xylulose 5-phosphate <=> D-Fructose 6-phosphate + Glyceraldehyde 3-phosphate | cytosol | 2.2.1.1 | WP_030004108.1 | -
Phosphofructokinase (s7p) | ATP + Sedoheptulose 7-phosphate => ADP + H+ + Sedoheptulose 1,7-bisphosphate | cytosol | 2.7.1.11 | WP_030005158.1 or WP_030005159.1 | -
Sedoheptulose 1,7-bisphosphate D-glyceraldehyde-3-phosphate-lyase | Sedoheptulose 1,7-bisphosphate <=> Dihydroxyacetone phosphate + D-Erythrose 4-phosphate | cytosol | 4.1.2.13 | - | -
Glucose 6-phosphate dehydrogenase | D-Glucose 6-phosphate + NADP+ <=> 6-phospho-D-glucono-1,5-lactone + H+ + NADPH | cytosol | 1.1.1.49 | WP_030005144.1 | -
Glucose 6 phosphate isomerase | D-Glucose 6-phosphate <=> Beta D glucose 6 phosphate | cytosol | 5.3.1.9 | WP_030005481.1 | -
Beta-D-Glucose-6-phosphate NADP+ 1-oxoreductase | NADP+ + Beta D glucose 6 phosphate => 6-phospho-D-glucono-1,5-lactone + H+ + NADPH | cytosol | 1.1.1.49 | WP_030005144.1 | -
Ribose-5-phosphate isomerase | Alpha-D-Ribose 5-phosphate <=> D-Ribulose 5-phosphate | cytosol | 5.3.1.6 | WP_030004210.1 | -
Ribulose 5-phosphate 3-epimerase | D-Ribulose 5-phosphate <=> D-Xylulose 5-phosphate | cytosol | 5.1.3.1 | WP_030004395.1 | -